# Ribosome biogenesis in eukaryotes - Acidilobus saccharovorans
KEGG pathway asc03008
Organism: Acidilobus saccharovorans (Prokaryotes > Archaea > Thermoproteota > Acidilobus)
Genes are placed on KEGG's reference pathway by orthology. The organism may not use every step.
Only part of this genome's gene assignments is listed here.
Class: Genetic Information Processing > Translation

Genes
- ASAC_1129: translation initiation factor 6 [K03264]
- ASAC_1082: ribonuclease P-related protein [K03537; EC 3.1.26.5]
- ASAC_0230: Ribonuclease P protein component 1, Rpp29 [K03538; EC 3.1.26.5]
- ASAC_1305: nucleolar GTP-binding protein [K06943]
- ASAC_1363: Serine/threonine protein kinase [K07178; EC 2.7.11.1]
- ASAC_1163: Putative kinase [K07179; EC 2.7.11.1]
- ASAC_1361: 60S ribosomal export protein NMD3 [K07562]
- ASAC_0202: H/ACA ribonucleoprotein complex subunit 3 [K11130]
- ASAC_1135: U3 small nucleolar ribonucleoprotein protein IMP4 [K14561]
- ASAC_1313: nucleolar protein 56 [K14564]
- ASAC_1404: Probable ribosome biogenesis protein NEP1-like protein [K14568; EC 2.1.1.260]
- ASAC_1140: ribosome maturation protein SDO1 [K14574]
